Organism: Alkalibacillus haloalkaliphilus. Proteins placed by automatic annotation (unreviewed entries).

Sub-pathway: L-seryl-tRNA(Sec) from L-serine and tRNA(Sec)
Step 1 of 1: serine--tRNA ligase (EC 6.1.1.11). Genes: serS (AHA02nite_04570, A0A511W1P4)
  tRNA(Ser) + L-serine + ATP = L-seryl-tRNA(Ser) + AMP + diphosphate + H(+) [RHEA:12292]
  tRNA(Sec) + L-serine + ATP = L-seryl-tRNA(Sec) + AMP + diphosphate + H(+) [RHEA:42580]

Sub-pathway: selenocysteinyl-tRNA(Sec) from L-seryl-tRNA(Sec) (bacterial route)
Step 1 of 1: L-seryl-tRNA(Sec) selenium transferase (EC 2.9.1.1). Genes: selA (AHA02nite_07960, A0A511W1Q4)
  L-seryl-tRNA(Sec) + selenophosphate + H(+) = L-selenocysteinyl-tRNA(Sec) + phosphate [RHEA:22728]

Pathway: selenocysteinyl-tRNA(Sec) biosynthesis (aminoacyl-trna biosynthesis) in Alkalibacillus haloalkaliphilus.
